One subsystem of Gut microbiome atlas model msp_0523, a genome-scale metabolic model of unclassified Alistipes (metagenomic species pangenome msp_0523): 12 reactions.
The model file names no subsystems; reactions are grouped by the subsystem or pathway that their identifiers have in BiGG, VMH, KEGG or MetaCyc, so a group may be only a fragment of its pathway.

1. 2-Acetolactate pyruvate-lyase (carboxylating), EC 2.2.1.6, 4.1.3.18
   2 Pyruvate + H+ => CO2 + ALCTT  (cytosol)

2. 2,3-Dihydroxy-3-methylbutanoate hydro-lyase, EC 4.2.1.9
   2,3-Dihydroxy-isovalerate => H2O + 3-Methyl-2-oxobutanoate  (cytosol)

3. 5,10-Methylenetetrahydrofolate:3-methyl-2-oxobutanoate, EC 2.1.2.11
   H2O + 3-Methyl-2-oxobutanoate + 5-10-Methylenetetrahydrofolate <=> Tetrahydrofolate + 2-Dehydropantoate  (cytosol)

4. (R)-Pantoate:NADP+ 2-oxidoreductase, EC 1.1.1.169
   NADPH + H+ + 2-Dehydropantoate => NADP + Pantoate  (cytosol)

5. ATP:pantothenate 4'-phosphotransferase, EC 2.7.1.33, 2.7.1.34
   ATP + Pantetheine => ADP + Phosphopantetheine  (cytosol)

6. ATP:pantetheine-4'-phosphate adenylyltransferase, EC 2.7.7.3
   ATP + Phosphopantetheine <=> PPi + Dephospho-CoA  (cytosol)

7. ATP:dephospho-CoA 3'-phosphotransferase, EC 2.7.1.24
   ATP + Dephospho-CoA => ADP + CoA  (cytosol)

8. ATP:pantothenate 4'-phosphotransferase, EC 2.7.1.33
   ATP + N-Pantothenoylcysteine <=> ADP + (R)-4'-Phosphopantothenoyl-L-cysteine  (cytosol)

9. N-[(R)-4'-Phosphopantothenoyl]-L-cysteine carboxy-lyase, EC 4.1.1.36
   H+ + (R)-4'-Phosphopantothenoyl-L-cysteine => CO2 + Phosphopantetheine  (cytosol)

10. CoA:apo-[acyl-carrier-protein] pantetheinephosphotransferase, EC 2.7.8.7
   CoA + apo-ACP => Adenosine 3-5-bisphosphate + ACP  (cytosol)

11. ATP:pantothenate 4'-phosphotransferase, EC 2.7.1.33
   ATP + PAN => ADP + 4-phosphopantothenate  (cytosol)

12. phosphopantothenate-cysteine ligase, EC 6.3.2.5
   CTP + L-Cysteine + 4-phosphopantothenate => PPi + CMP + (R)-4'-Phosphopantothenoyl-L-cysteine  (cytosol)

Subsystem: Pantothenate and CoA biosynthesis